Clusters of the STRING functional association network
Organism: Mesocricetus auratus
Each line gives the genes, then the name.

ENSMAUP00000006329, ENSMAUP00000006787, ENSMAUP00000007148, Rps28, Rps16 -> Mixed, incl. Ribosomal protein S9, and 5.8S rRNA binding
ENSMAUP00000000771, Rpl22, ENSMAUP00000003670, Rplp1, ENSMAUP00000005434, ENSMAUP00000005516, ENSMAUP00000007032, ENSMAUP00000007761, ENSMAUP00000008245, ENSMAUP00000008300, Rpl5, ENSMAUP00000012038, Rpl10, ENSMAUP00000016797, Rpl7-2, LOC106021428, LOC101838491, Rpl4, Rpl13, ENSMAUP00000024652 -> Cytosolic large ribosomal subunit
ENSMAUP00000000771, Rpl22, ENSMAUP00000003670, Rplp1, ENSMAUP00000005434, ENSMAUP00000007032, ENSMAUP00000007761, ENSMAUP00000008245, ENSMAUP00000012038, ENSMAUP00000016797, Rpl7-2, LOC106021428, Rpl4, Rpl13, ENSMAUP00000024652 -> Mixed, incl. 60s Acidic ribosomal protein, and 5S rRNA binding
ENSMAUP00000000771, Rpl22, ENSMAUP00000003670, Rplp1, ENSMAUP00000007761, ENSMAUP00000016797, Rpl7-2, Rpl4, Rpl13, ENSMAUP00000024652 -> Mixed, incl. 60s Acidic ribosomal protein, and Ribosomal protein L14
Rpl22, ENSMAUP00000007761, ENSMAUP00000016797, Rpl4, Rpl13 -> Mixed, incl. Ribosomal protein L14, and Ribosomal L29 protein
Rpl10l, Rplp1-2, Rpl9, Rpl35, 2200002J24Rik, ENSMAUP00000004000, LOC101829615, ENSMAUP00000009855, Rpl23, Rpl24, Rpl14, ENSMAUP00000016529, LOC101844314, Rpl36, Rpl22l1, ENSMAUP00000021680, Rpl10a, Rpl32, Rplp0, Rpl7, Rpl3 -> Cytosolic large ribosomal subunit
Rplp1-2, Rpl35, 2200002J24Rik, ENSMAUP00000004000, LOC101829615, ENSMAUP00000009855, Rpl23, Rpl24, Rpl14, ENSMAUP00000016529, LOC101844314, Rpl22l1, Rpl10a, Rplp0, Rpl7, Rpl3 -> 60s Acidic ribosomal protein, and Cytosolic large ribosomal subunit
Rplp1-2, Rpl35, 2200002J24Rik, Rpl24, Rpl14, LOC101844314, Rpl22l1, Rpl10a, Rplp0, Rpl7, Rpl3 -> Mixed, incl. 60s Acidic ribosomal protein, and Ribosomal protein L1
Rpl35, Rpl14, LOC101844314, Rpl22l1, Rpl7 -> Mixed, incl. Ribosomal protein L14, and Ribosomal L29 protein
ENSMAUP00000000221, ENSMAUP00000001980, ENSMAUP00000004173, Rpl30, Rpl21, Rpl3l, ENSMAUP00000008367, LOC101825055, ENSMAUP00000009225, Rpl7l1, ENSMAUP00000011986, ENSMAUP00000020078, ENSMAUP00000020961, ENSMAUP00000023003, ENSMAUP00000024489 -> Cytosolic large ribosomal subunit
ENSMAUP00000004173, Rpl30, Rpl21, Rpl3l, ENSMAUP00000008367, LOC101825055, Rpl7l1, ENSMAUP00000011986, ENSMAUP00000020078, ENSMAUP00000023003 -> Mixed, incl. Ribosomal protein L24e, and Ribosomal protein L7/L30
ENSMAUP00000004173, Rpl21, Rpl7l1, ENSMAUP00000011986, ENSMAUP00000020078 -> Mixed, incl. Ribosomal protein L24e, and Ribosomal protein L7/L30
Prr36, Ccdc33, Akap5, Fam220a, LOC101823797, Palm3 -> Mixed, incl. WSK motif, and Domain of unknown function (DUF4596)
ENSMAUP00000000852, LOC101839674, RPS24, LOC101832841, LOC101829442, LOC101839291, Rps8, ENSMAUP00000009180, ENSMAUP00000011992, ENSMAUP00000012532, Rps13, ENSMAUP00000014911, ENSMAUP00000015709, Rps25, Rps14-2, LOC101824003, ENSMAUP00000019338, ENSMAUP00000019842, ENSMAUP00000020165, ENSMAUP00000021081 -> Cytosolic small ribosomal subunit
ENSMAUP00000000852, RPS24, LOC101829442, LOC101839291, Rps8, ENSMAUP00000009180, ENSMAUP00000011992, ENSMAUP00000012532, Rps13, ENSMAUP00000014911, ENSMAUP00000015709, Rps25, Rps14-2, LOC101824003, ENSMAUP00000021081 -> Cytosolic small ribosomal subunit
ENSMAUP00000000852, RPS24, LOC101829442, LOC101839291, Rps8, ENSMAUP00000009180, Rps13, Rps25, Rps14-2, ENSMAUP00000021081 -> Mixed, incl. Small ribosomal subunit rRNA binding, and KOW motif
ENSMAUP00000000852, LOC101839291, Rps8, ENSMAUP00000009180, Rps13 -> Mixed, incl. KOW motif, and Ribosomal protein S15
ENSMAUP00000007599, ENSMAUP00000008738, ENSMAUP00000016895, ENSMAUP00000018028, ENSMAUP00000020474, ENSMAUP00000021896 -> Mixed, incl. Ribosomal protein L37e, and Ribosomal protein L34e
ENSMAUP00000001162, ENSMAUP00000016586, ENSMAUP00000017615, ENSMAUP00000017965, Rpl29 -> Mixed, incl. Ribosomal L29e protein family, and Ribosomal protein L37e
ENSMAUP00000000354, Rsad1, Arl6ip1, ENSMAUP00000008725, ENSMAUP00000011839, ENSMAUP00000013243, ENSMAUP00000015392, Rps6, Rps17, ENSMAUP00000020707 -> Mixed, incl. Coproporphyrinogen oxidase activity, and Ribosomal protein S21e
ENSMAUP00000000354, Rsad1, ENSMAUP00000008725, ENSMAUP00000011839, Rps17 -> Mixed, incl. Coproporphyrinogen oxidase activity, and Ribosomal S17
LOC106023015, Rps11, LOC106022495, LOC101824912, Rpsa -> Mixed, incl. Ribosomal protein S2, and Ribosomal protein S3Ae
Cdkn2d, Ift74, Ankrd63, Ift57, Kifap3, Spef1l, Tulp3, Ift80, Xirp2, Ttc21b, Wdr19, Dglucy, Ift122, Ankrd22, Gem, Kif9, Ttc21a, Ift52, Ankdd1a, Fank1, Stxbp4, LOC101823626, Anks1b, Tub, Rai14, Trip11, LOC101826146, Ift88, Hydin, Kif3a, Grid2ip, Caskin2, Kif6, Sdcbp, Ift172, Kif3b, Sdcbp2, Kif3c, Wdr35, Traf3ip1, Hspb11, Ift20, LOC101841100, Mtpn, Ift46, Sdc4, Ankrd54, Ift27, Spata4, ENSMAUP00000024542, Asb16, LOC106022084, Ift81, LOC101835019, LOC101842457 -> Mixed, incl. Intraciliary transport particle, and Kinesin II complex
LOC101833808, ENSMAUP00000009142, ENSMAUP00000009153, LOC101828360, Aknad1 -> Mixed, incl. AKNA domain, and Ribosomal protein L44
Cdkn2d, Ift74, Ankrd63, Ift57, Kifap3, Tulp3, Ift80, Xirp2, Ttc21b, Wdr19, Dglucy, Ift122, Ankrd22, Ttc21a, Ift52, Ankdd1a, Stxbp4, LOC101823626, Anks1b, Rai14, Trip11, LOC101826146, Ift88, Kif3a, Grid2ip, Caskin2, Kif6, Sdcbp, Ift172, Kif3b, Sdcbp2, Kif3c, Wdr35, Traf3ip1, Hspb11, Ift20, LOC101841100, Mtpn, Ift46, Sdc4, Ift27, ENSMAUP00000024542, Asb16, LOC106022084, Ift81, LOC101835019, LOC101842457 -> Mixed, incl. Intraciliary transport particle, and Kinesin II complex
Cdkn2d, Ift74, Ift57, Kifap3, Tulp3, Ift80, Xirp2, Ttc21b, Wdr19, Dglucy, Ift122, Ankrd22, Ttc21a, Ift52, Ankdd1a, Stxbp4, LOC101823626, Rai14, Trip11, LOC101826146, Ift88, Kif3a, Grid2ip, Caskin2, Kif6, Ift172, Kif3b, Kif3c, Wdr35, Traf3ip1, Hspb11, Ift20, Mtpn, Ift46, Ift27, ENSMAUP00000024542, Asb16, LOC106022084, Ift81, LOC101835019, LOC101842457 -> Mixed, incl. Intraciliary transport particle, and Kinesin II complex
Tex48, ENSMAUP00000004129, ENSMAUP00000004205, ENSMAUP00000007471, Sec61a2 -> Mixed, incl. SecY conserved site, and Ribosomal L18 C-terminal region
Ift74, Ift57, Kifap3, Tulp3, Ift80, Xirp2, Ttc21b, Wdr19, Dglucy, Ift122, Ttc21a, Ift52, Stxbp4, LOC101823626, Trip11, Ift88, Kif3a, Grid2ip, Ift172, Kif3b, Kif3c, Wdr35, Traf3ip1, Hspb11, Ift20, Ift46, Ift27, ENSMAUP00000024542, Asb16, LOC106022084, Ift81, LOC101835019, LOC101842457 -> Intraciliary transport particle, and Kinesin II complex
Gm7073, ENSMAUP00000000473, ENSMAUP00000000683, Eif5, ENSMAUP00000002537, ENSMAUP00000002857, LOC101834743, Eif3g, Eif3l, ENSMAUP00000003666, Rps15, ENSMAUP00000004212, ENSMAUP00000005210, ENSMAUP00000005358, Eif3m, ENSMAUP00000006259, ENSMAUP00000006827, ENSMAUP00000006940, LOC101834210, LOC106021224, Eif3e, ENSMAUP00000008815, Eif2s3, Eif3c, LOC101833922, ENSMAUP00000009703, ENSMAUP00000010156, Rps19, ENSMAUP00000010462, Eif1ax, Rsrc1, Eif3a, Eif3f, Eif3d, ENSMAUP00000013101, Rps27l, ENSMAUP00000014559, ENSMAUP00000014987, LOC101827586, Eif3k, Ccdc105, Mrnip, LOC101838415, LOC101824443, ENSMAUP00000017740, ENSMAUP00000018033, ENSMAUP00000019620, ENSMAUP00000019776, Eif3i, Eif3h, Eif3j, ENSMAUP00000021792, LOC101832785, ENSMAUP00000022403, Eif3b, ENSMAUP00000023986 -> Formation of the ternary complex, and subsequently, the 43S complex
Gm7073, ENSMAUP00000000473, ENSMAUP00000000683, Eif5, ENSMAUP00000002537, LOC101834743, Eif3g, Eif3l, ENSMAUP00000003666, Rps15, ENSMAUP00000004212, ENSMAUP00000005210, ENSMAUP00000005358, Eif3m, ENSMAUP00000006259, ENSMAUP00000006827, ENSMAUP00000006940, LOC101834210, Eif3e, Eif2s3, Eif3c, ENSMAUP00000009703, ENSMAUP00000010156, Rps19, ENSMAUP00000010462, Eif1ax, Rsrc1, Eif3a, Eif3f, Eif3d, ENSMAUP00000013101, Rps27l, ENSMAUP00000014559, ENSMAUP00000014987, LOC101827586, Eif3k, Ccdc105, Mrnip, LOC101838415, LOC101824443, ENSMAUP00000019620, ENSMAUP00000019776, Eif3i, Eif3h, Eif3j, ENSMAUP00000021792, LOC101832785, ENSMAUP00000022403, Eif3b, ENSMAUP00000023986 -> Formation of the ternary complex, and subsequently, the 43S complex
Gm7073, ENSMAUP00000000473, ENSMAUP00000000683, Eif5, ENSMAUP00000002537, Eif3g, Eif3l, ENSMAUP00000003666, Rps15, ENSMAUP00000004212, ENSMAUP00000005210, ENSMAUP00000005358, Eif3m, ENSMAUP00000006259, ENSMAUP00000006827, LOC101834210, Eif3e, Eif2s3, Eif3c, ENSMAUP00000009703, ENSMAUP00000010156, Rps19, Eif1ax, Rsrc1, Eif3a, Eif3f, Eif3d, ENSMAUP00000013101, ENSMAUP00000014559, ENSMAUP00000014987, LOC101827586, Eif3k, Ccdc105, Mrnip, LOC101838415, LOC101824443, ENSMAUP00000019620, ENSMAUP00000019776, Eif3i, Eif3h, Eif3j, ENSMAUP00000021792, LOC101832785, Eif3b, ENSMAUP00000023986 -> Formation of cytoplasmic translation initiation complex, and Formation of the ternary complex, and subsequently, the 43S complex
ENSMAUP00000000473, ENSMAUP00000000683, Eif5, Eif3g, Eif3l, ENSMAUP00000003666, Rps15, ENSMAUP00000005210, ENSMAUP00000005358, Eif3m, ENSMAUP00000006259, ENSMAUP00000006827, LOC101834210, Eif3e, Eif2s3, Eif3c, ENSMAUP00000009703, Rps19, Eif1ax, Rsrc1, Eif3a, Eif3f, Eif3d, ENSMAUP00000013101, ENSMAUP00000014987, Eif3k, Ccdc105, Mrnip, LOC101838415, ENSMAUP00000019776, Eif3i, Eif3h, Eif3j, ENSMAUP00000021792, LOC101832785, Eif3b, ENSMAUP00000023986 -> Formation of cytoplasmic translation initiation complex, and Formation of the ternary complex, and subsequently, the 43S complex
ENSMAUP00000003666, Rps15, ENSMAUP00000005210, ENSMAUP00000005358, ENSMAUP00000006827, LOC101834210, ENSMAUP00000009703, Rps19, Rsrc1, ENSMAUP00000013101, Ccdc105, Mrnip, ENSMAUP00000019776, ENSMAUP00000021792, LOC101832785, ENSMAUP00000023986 -> Ribosomal S3Ae family, and Formation of the ternary complex, and subsequently, the 43S complex
Rps15, ENSMAUP00000006827, LOC101834210, ENSMAUP00000009703, ENSMAUP00000013101, Ccdc105, Mrnip, ENSMAUP00000019776, ENSMAUP00000021792, LOC101832785 -> Mixed, incl. Ribosomal protein S19, and Ribosomal protein S13/S18
Rps15, Ccdc105, ENSMAUP00000019776, ENSMAUP00000021792, LOC101832785 -> Mixed, incl. Ribosomal protein S19, and Ribosomal protein S13/S18
Ift74, Ift57, Kifap3, Tulp3, Ift80, Ttc21b, Wdr19, Dglucy, Ift122, Ttc21a, Ift52, LOC101823626, Trip11, Ift88, Kif3a, Ift172, Kif3b, Kif3c, Wdr35, Traf3ip1, Hspb11, Ift20, Ift46, Ift27, LOC106022084, Ift81, LOC101835019, LOC101842457 -> Intraciliary transport particle, and Kinesin II complex
Ift74, Ift57, Tulp3, Ift80, Ttc21b, Wdr19, Ift122, Ttc21a, Ift52, LOC101823626, Trip11, Ift88, Ift172, Wdr35, Traf3ip1, Hspb11, Ift20, Ift46, Ift27, LOC106022084, Ift81, LOC101835019, LOC101842457 -> Intraciliary transport particle
ENSMAUP00000000683, Eif5, Eif3g, Eif3l, Eif3m, ENSMAUP00000006259, Eif3e, Eif2s3, Eif3c, Eif1ax, Eif3a, Eif3f, Eif3d, Eif3k, Eif3i, Eif3h, Eif3j, Eif3b -> Formation of cytoplasmic translation initiation complex
Eif3l, Eif3m, Eif3e, Eif3c, Eif3a, Eif3d, Eif3i, Eif3h, Eif3j, Eif3b -> Eukaryotic translation initiation factor 3 complex
Ift74, Ift57, Ift80, Ift52, Ift88, Ift172, Traf3ip1, Hspb11, Ift46, Ift27, Ift81, LOC101842457 -> Intraciliary transport particle B
